EMBL GEMs Shimia marina CECT 7688: Transport
Organism: Shimia marina CECT 7688
54 reactions and 66 genes.
The model file names no subsystems; reactions are grouped by the subsystem or pathway that their identifiers have in BiGG, VMH, KEGG or MetaCyc, so a group may be only a fragment of its pathway.

reaction | equation | compartment | EC | gene rule | PMID
2 Phosphoglycolate transport inout via proton symport | H+ [extracellular space] + 2-Phosphoglycolate [extracellular space] <=> 2-Phosphoglycolate [cytosol] + H+ [cytosol] | several | - | - | -
3  AMP transport inout via proton symport | 3'-AMP [extracellular space] + H+ [extracellular space] <=> H+ [cytosol] + 3'-AMP [cytosol] | several | - | - | -
3  CMP transport in via proton symport | 3'-cmp [extracellular space] + H+ [extracellular space] <=> H+ [cytosol] + 3'-cmp [cytosol] | several | - | - | -
Guanosine 3  phsophate transport inout via proton symport | 3'-GMP [extracellular space] + H+ [extracellular space] <=> H+ [cytosol] + 3'-GMP [cytosol] | several | - | - | -
3  UMP transport in via proton symport | 3'-UMP [extracellular space] + H+ [extracellular space] <=> H+ [cytosol] + 3'-UMP [cytosol] | several | - | - | -
4-hydroxy-L-threonine transport | 4-Hydroxy-L-threonine [extracellular space] <=> 4-Hydroxy-L-threonine [periplasm] | several | - | WP_058238727.1 | -
L-arabinose transport via ABC system | ATP [cytosol] + H2O [cytosol] + L-Arabinose [extracellular space] => ADP [cytosol] + L-Arabinose [cytosol] + H+ [cytosol] + Phosphate [cytosol] | several | 3.6.3.17 | WP_058239254.1 | -
L-arabinose transport via proton symport | L-Arabinose [extracellular space] + H+ [extracellular space] <=> L-Arabinose [cytosol] + H+ [cytosol] | several | - | WP_058241277.1 | -
L asparagine reversible transport via proton symport | L-Asparagine [extracellular space] + H+ [extracellular space] <=> L-Asparagine [cytosol] + H+ [cytosol] | several | - | - | -
Cadminum transport out via antiport | Cadmium [cytosol] + H+ [extracellular space] + Potassium [extracellular space] => H+ [cytosol] + Potassium [cytosol] + Cadmium [extracellular space] | several | - | WP_007803480.1 | -
Choline sulfate transport in via ABC system | ATP [cytosol] + H2O [cytosol] + Choline sulfate [extracellular space] => ADP [cytosol] + H+ [cytosol] + Phosphate [cytosol] + Choline sulfate [cytosol] | several | - | - | -
Citrate transport in via Ni complex | Citrate [extracellular space] + H+ [extracellular space] + Nickel [extracellular space] => Citrate [cytosol] + H+ [cytosol] + Nickel [cytosol] | several | - | - | -
Copper export via ATPase | ATP [cytosol] + Cu2+ [cytosol] + H2O [cytosol] => ADP [cytosol] + H+ [cytosol] + Phosphate [cytosol] + Cu2+ [extracellular space] | several | 3.6.3.4 | WP_058239083.1 or WP_058239123.1 | -
D-alanine transport via proton symport | D-Alanine [extracellular space] + H+ [extracellular space] <=> D-Alanine [cytosol] + H+ [cytosol] | several | - | WP_083499092.1 | -
Dodecanoate transport via proton symport | Dodecanoate (n-C12:0) [periplasm] + H+ [periplasm] => Dodecanoate (n-C12:0) [cytosol] + H+ [cytosol] | several | - | - | -
Iron (II) transport via ABC system | ATP [cytosol] + H2O [cytosol] + Fe2+ [extracellular space] => ADP [cytosol] + Fe2+ [cytosol] + H+ [cytosol] + Phosphate [cytosol] | several | - | WP_058238007.1 and WP_058240583.1 | -
Iron (III) transport via ABC system | ATP [cytosol] + H2O [cytosol] + Fe3+ [extracellular space] => ADP [cytosol] + Fe3+ [cytosol] + H+ [cytosol] + Phosphate [cytosol] | several | 3.6.3.30 | WP_058238007.1 and WP_058240583.1 | -
D-fructose transport via PEP:Pyr PTS | Phosphoenolpyruvate [cytosol] + D-Fructose [extracellular space] => D-Fructose 1-phosphate [cytosol] + Pyruvate [cytosol] | several | - | WP_058238867.1 | -
D-galactonate transport via proton symport, reversible | D-Galactonate [extracellular space] + H+ [extracellular space] <=> D-Galactonate [cytosol] + H+ [cytosol] | several | - | - | -
D-glucose transport via ABC system | ATP [cytosol] + H2O [cytosol] + D-Glucose [extracellular space] => ADP [cytosol] + D-Glucose [cytosol] + H+ [cytosol] + Phosphate [cytosol] | several | 3.6.3.17 | WP_058239255.1 and WP_058239273.1 and WP_058239334.1 | -
D-glucuronate transport via proton symport, reversible | D-Glucuronate [extracellular space] + H+ [extracellular space] <=> D-Glucuronate [cytosol] + H+ [cytosol] | several | - | - | -
L-glutamate transport via ABC system | ATP [cytosol] + H2O [cytosol] + L-Glutamate [extracellular space] => ADP [cytosol] + L-Glutamate [cytosol] + H+ [cytosol] + Phosphate [cytosol] | several | 3.6.3.21 | WP_058238874.1 and WP_058238875.1 | -
Glycine transport via ABC system | ATP [cytosol] + H2O [cytosol] + Glycine [periplasm] => ADP [cytosol] + Glycine [cytosol] + H+ [cytosol] + Phosphate [cytosol] | several | - | (WP_058238314.1 and WP_058238315.1 and WP_058238316.1 and WP_058238317.1) or (WP_058240906.1 and WP_058240907.1 and WP_058240909.1 and WP_058240910.1 and WP_083499075.1) | -
Glycine betaine transport via ABC system | ATP [cytosol] + H2O [cytosol] + Glycine betaine [extracellular space] => ADP [cytosol] + Glycine betaine [cytosol] + H+ [cytosol] + Phosphate [cytosol] | several | - | WP_058241035.1 and WP_058241036.1 and WP_058241193.1 | -
Glycine betaine transport via proton symport, reversible | Glycine betaine [extracellular space] + H+ [extracellular space] <=> Glycine betaine [cytosol] + H+ [cytosol] | several | - | WP_058238281.1 or WP_058240845.1 | -
Sn-Glycerol 3-phosphate transport via ABC system | ATP [cytosol] + H2O [cytosol] + Glycerol 3-phosphate [extracellular space] => ADP [cytosol] + Glycerol 3-phosphate [cytosol] + H+ [cytosol] + Phosphate [cytosol] | several | 3.6.3.20 | WP_058241359.1 and WP_058241360.1 and WP_058241361.1 and WP_058241362.1 | -
Hexadecanoate transport via proton symport | H+ [periplasm] + Hexadecanoate (n-C16:0) [periplasm] => H+ [cytosol] + Hexadecanoate (n-C16:0) [cytosol] | several | - | WP_058241346.1 | -
Inositol transport in via proton symport | H+ [extracellular space] + Myo-Inositol [extracellular space] <=> H+ [cytosol] + Myo-Inositol [cytosol] | several | - | - | -
L lysine transport out via proton antiport reversible | L-Lysine [cytosol] + H+ [extracellular space] => H+ [cytosol] + L-Lysine [extracellular space] | several | - | WP_058238282.1 | -
MALTHPabc | ATP [cytosol] + H2O [cytosol] + Maltoheptaose [extracellular space] => ADP [cytosol] + H+ [cytosol] + Maltoheptaose [cytosol] + Phosphate [cytosol] | several | - | WP_058239255.1 and WP_058239273.1 and WP_058239334.1 | -
MAN6P transport inout via proton symport | H+ [extracellular space] + D-Mannose 6-phosphate [extracellular space] <=> H+ [cytosol] + D-Mannose 6-phosphate [cytosol] | several | - | - | -
Magnesium transport in/out via permease (no H+) | Magnesium [extracellular space] => Magnesium [cytosol] | several | - | WP_058240491.1 | -
Manganese transport via ABC system | ATP [cytosol] + H2O [cytosol] + Mn2+ [extracellular space] => ADP [cytosol] + H+ [cytosol] + Mn2+ [cytosol] + Phosphate [cytosol] | several | 3.6.3.35 | WP_058238539.1 and WP_058238540.1 and WP_058238541.1 and WP_083498947.1 | -
NADH: quinone oxidoreductas, NQR-type | 4 H+ [cytosol] + Sodium [cytosol] + NADH [cytosol] + Ubiquinone-8 [cytosol] => NAD+ [cytosol] + Ubiquinol-8 [cytosol] + 3 H+ [periplasm] + Sodium [periplasm] | several | - | WP_058241285.1 and WP_058241286.1 and WP_058241287.1 and WP_058241288.1 and WP_058241289.1 and WP_058241290.1 | -
Ammonia ireversible transport (periplasm) | H+ [periplasm] + Ammonium [periplasm] => H+ [cytosol] + Ammonium [cytosol] | several | - | WP_058238402.1 | -
O-antigen unit (O5) translocase | H+ [periplasm] + Undecaprenyl diphosphate galactose-rhamnose-mannose-abequose-acetyl [cytosol] => H+ [cytosol] + Undecaprenyl diphosphate galactose-rhamnose-mannose-abequose-acetyl [periplasm] | several | - | - | -
O-antigen unit (O5) translocase | Undecaprenyl diphosphate galactose-rhamnose-mannose-abequose-acetyl [periplasm] => Undecaprenyl diphosphate galactose-rhamnose-mannose-abequose-acetyl [extracellular space] | several | - | - | -
Phosphate transport via ABC system | ATP [cytosol] + H2O [cytosol] + Phosphate [extracellular space] => ADP [cytosol] + H+ [cytosol] + 2 Phosphate [cytosol] | several | 3.6.3.27 | WP_058240796.1 or (WP_058240793.1 and WP_058240794.1 and WP_058240795.1 and WP_058240796.1) | -
Putrescine transport via ABC system | ATP [cytosol] + H2O [cytosol] + Putrescine [extracellular space] => ADP [cytosol] + H+ [cytosol] + Phosphate [cytosol] + Putrescine [cytosol] | several | 3.6.3.31 | (WP_058238693.1 and WP_058238694.1 and WP_058238695.1 and WP_058238696.1) or (WP_058239319.1 and WP_058239320.1 and WP_058239321.1 and WP_058239371.1) | -
D-ribose transport via ABC system | ATP [cytosol] + H2O [cytosol] + D-Ribose [extracellular space] => ADP [cytosol] + H+ [cytosol] + Phosphate [cytosol] + D-Ribose [cytosol] | several | 3.6.3.17 | WP_058239255.1 and WP_058239273.1 and WP_058239334.1 | -
L-serine transport via ABC system (periplasm) | ATP [cytosol] + H2O [cytosol] + L-Serine [periplasm] => ADP [cytosol] + H+ [cytosol] + Phosphate [cytosol] + L-Serine [cytosol] | several | - | WP_058240906.1 and WP_058240907.1 and WP_058240909.1 and WP_058240910.1 and WP_083499075.1 | -
Sulfate transport in via proton symport | H+ [extracellular space] + Sulfate [extracellular space] => H+ [cytosol] + Sulfate [cytosol] | several | - | WP_058238973.1 or WP_058240066.1 | -
Spermidine transport via ABC system | ATP [cytosol] + H2O [cytosol] + Spermidine [extracellular space] => ADP [cytosol] + H+ [cytosol] + Phosphate [cytosol] + Spermidine [cytosol] | several | 3.6.3.31 | WP_058239319.1 and WP_058239320.1 and WP_058239321.1 and WP_058239371.1 | -
Sulfur diffusion | Sulfur [extracellular space] <=> Sulfur [cytosol] | several | - | none (spontaneous) | -
Sulfate transport via ABC system | ATP [cytosol] + H2O [cytosol] + Sulfate [extracellular space] => ADP [cytosol] + H+ [cytosol] + Phosphate [cytosol] + Sulfate [cytosol] | several | 3.6.3.25 | WP_058238973.1 | -
Taurine transport via ABC system | ATP [cytosol] + H2O [cytosol] + Taurine [extracellular space] => ADP [cytosol] + H+ [cytosol] + Phosphate [cytosol] + Taurine [cytosol] | several | 3.6.3.36 | WP_058241018.1 and WP_058241019.1 and WP_058241188.1 | -
Trehalose  transport via ABC system | ATP [cytosol] + H2O [cytosol] + Trehalose [extracellular space] => ADP [cytosol] + H+ [cytosol] + Phosphate [cytosol] + Trehalose [cytosol] | several | - | WP_058239255.1 and WP_058239273.1 and WP_058239334.1 | -
Thiosulfate transport via ABC system | ATP [cytosol] + H2O [cytosol] + Thiosulfate [extracellular space] => ADP [cytosol] + H+ [cytosol] + Phosphate [cytosol] + Thiosulfate [cytosol] | several | 3.6.3.25 | WP_058238973.1 | -
Xanthine transport in via proton symport | H+ [extracellular space] + Xanthine [extracellular space] => H+ [cytosol] + Xanthine [cytosol] | several | - | WP_058240498.1 | -
D-xylose transport via ABC system | ATP [cytosol] + H2O [cytosol] + D-Xylose [extracellular space] => ADP [cytosol] + H+ [cytosol] + Phosphate [cytosol] + D-Xylose [cytosol] | several | - | WP_058239255.1 and WP_058239273.1 and WP_058239334.1 | -
D-xylose transport in via proton symport | H+ [extracellular space] + D-Xylose [extracellular space] => H+ [cytosol] + D-Xylose [cytosol] | several | - | WP_058241277.1 | -
Zinc transport out via antiport | Zinc [cytosol] + H+ [extracellular space] + Potassium [extracellular space] => H+ [cytosol] + Potassium [cytosol] + Zinc [extracellular space] | several | - | WP_007803480.1 | -
Formate transport in via proton symport | Formate [extracellular space] + H+ [extracellular space] => Formate [cytosol] + H+ [cytosol] | several | - | WP_058240276.1 | -
Formate transport via diffusion | Formate [cytosol] => Formate [extracellular space] | several | - | WP_058240276.1 | -

Genes: WP_058238727.1, WP_058239254.1, WP_058241277.1, WP_007803480.1, WP_058239083.1, WP_058239123.1, WP_083499092.1, WP_058238007.1, WP_058240583.1, WP_058240276.1, WP_058238867.1, WP_058239255.1, WP_058239273.1, WP_058239334.1, WP_058238874.1, WP_058238875.1, WP_058238314.1, WP_058238315.1, WP_058238316.1, WP_058238317.1, WP_058240906.1, WP_058240907.1, WP_058240909.1, WP_058240910.1, WP_083499075.1, WP_058241035.1, WP_058241036.1, WP_058241193.1, WP_058238281.1, WP_058240845.1, WP_058241359.1, WP_058241360.1, WP_058241361.1, WP_058241362.1, WP_058241346.1, WP_058238282.1, WP_058240491.1, WP_058238539.1, WP_058238540.1, WP_058238541.1, WP_083498947.1, WP_058241285.1, WP_058241286.1, WP_058241287.1, WP_058241288.1, WP_058241289.1, WP_058241290.1, WP_058238402.1, WP_058240796.1, WP_058240793.1, WP_058240794.1, WP_058240795.1, WP_058238693.1, WP_058238694.1, WP_058238695.1, WP_058238696.1, WP_058239319.1, WP_058239320.1, WP_058239321.1, WP_058239371.1, WP_058238973.1, WP_058240066.1, WP_058241018.1, WP_058241019.1, WP_058241188.1, WP_058240498.1